MapMan bin: RNA processing > RNA surveillance > mRNA deadenylation-dependent decay > mRNA decay factor (PAT1)
Species: Elaeis guineensis
Database: MapMan bin assignment (PLAZA 5.0)
Identifier: 16.4.2.5
Parent bin: RNA processing > RNA surveillance > mRNA deadenylation-dependent decay

Genes assigned to this bin (3):
- p5.00_sc00022_p0018
- p5.00_sc00079_p0039
- p5.00_sc00165_p0031
